glycolysis V (Pyrococcus) in Fistulifera solaris
Subsystem of phaeogem Fistulifera solaris, a genome-scale metabolic model of Fistulifera solaris. It holds 6 reactions and 85 genes.

- 2-phospho-D-glycerate ⇌ phosphoenolpyruvate + H2O in the cytosol. enolase, encoded by (FisN_1Hu001 and FisN_14Lu182) or (FisN_17Hh295 and FisN_17Lh295).
- H+ + phosphoenolpyruvate + ADP → pyruvate + ATP in the cytosol. pyruvate kinase, encoded by (FisN_13Hh050 and FisN_13Lh050) or (FisN_14Hh001 and FisN_14Lh001 and FisN_8Lh397 and FisN_8Hh397) or (FisN_14Hh069 and FisN_14Lh069) or (FisN_17Hh080 and FisN_17Lh080).
- 2-phospho-D-glycerate ⇌ 3-phospho-D-glycerate in the cytosol. probable phosphoglycerate mutase, encoded by (FisN_5Hh469 and FisN_5Lh469) or (FisN_17Hh279 and FisN_17Lh279) or (FisN_1Lh314 and FisN_1Hh314) or (FisN_29Lh065 and FisN_29Hh065) or (FisN_23Hh059 and FisN_23Lh059) or (FisN_24Lh049 and FisN_24Hh049) or (FisN_3Hu266) or (FisN_16Hh137 and FisN_16Lh137) or (FisN_18Lu161) or (FisN_6Lh410 and FisN_6Hh410) or (FisN_2Lh533).
- β-D-fructofuranose 1,6-bisphosphate ⇌ D-glyceraldehyde 3-phosphate + glycerone phosphate in the cytosol. fructose-bisphosphate aldolase, class I, encoded by (FisN_3Lh429 and FisN_3Hh429) or (FisN_16Lh094 and FisN_16Hh094) or (FisN_3Hh223 and FisN_3Lh223) or (FisN_5Lh450 and FisN_5Hh450) or (FisN_25Hh188 and FisN_25Lh188) or (FisN_10Lh410 and FisN_10Hh410 and FisN_1Hh002 and FisN_1Lh002) or (FisN_5Lh005 and FisN_5Hh005) or (FisN_3Lh040 and FisN_3Hh040) or (FisN_10Hh165 and FisN_10Lh165) or (FisN_4Hh077) or (FisN_4Lh077).
- D-glyceraldehyde 3-phosphate ⇌ glycerone phosphate in the cytosol. triosephosphate isomerase, encoded by (FisN_8Lh128 and FisN_8Hh128) or (FisN_16Lh266 and FisN_16Hh266) or (FisN_29Lh013 and FisN_29Hh013) or (FisN_15Hh283 and FisN_7Hh394 and FisN_7Lh394 and FisN_15Lh283) or (FisN_13Lh283 and FisN_13Hh283) or (FisN_28Hh020 and FisN_28Lh020 and FisN_1Lh347 and FisN_11Hh034 and FisN_1Hh347 and FisN_11Hu012 and FisN_11Lh034 and FisN_11Lu013) or (FisN_1Hh688 and FisN_1Lh688).
- α-D-glucose 6-phosphate ⇌ β-D-fructofuranose 6-phosphate in the cytosol. glucose-6-phosphate isomerase, encoded by (FisN_7Lh312 and FisN_7Hh312) or (FisN_1Lh246 and FisN_1Hh246) or (FisN_12Hu384 and FisN_UnNu049) or (FisN_1Lh456 and FisN_1Hh456).

Genes: FisN_1Hu001, FisN_14Lu182, FisN_17Hh295, FisN_17Lh295, FisN_5Hh469, FisN_5Lh469, FisN_17Hh279, FisN_17Lh279, FisN_1Lh314, FisN_1Hh314, FisN_29Lh065, FisN_29Hh065, FisN_23Hh059, FisN_23Lh059, FisN_24Lh049, FisN_24Hh049, FisN_3Hu266, FisN_16Hh137, FisN_16Lh137, FisN_18Lu161, FisN_6Lh410, FisN_6Hh410, FisN_2Lh533, FisN_3Lh429, FisN_3Hh429, FisN_16Lh094, FisN_16Hh094, FisN_3Hh223, FisN_3Lh223, FisN_5Lh450, FisN_5Hh450, FisN_25Hh188, FisN_25Lh188, FisN_10Lh410, FisN_10Hh410, FisN_1Hh002, FisN_1Lh002, FisN_5Lh005, FisN_5Hh005, FisN_3Lh040, FisN_3Hh040, FisN_10Hh165, FisN_10Lh165, FisN_4Hh077, FisN_4Lh077, FisN_13Hh050, FisN_13Lh050, FisN_14Hh001, FisN_14Lh001, FisN_8Lh397, FisN_8Hh397, FisN_14Hh069, FisN_14Lh069, FisN_17Hh080, FisN_17Lh080, FisN_7Lh312, FisN_7Hh312, FisN_1Lh246, FisN_1Hh246, FisN_12Hu384, FisN_UnNu049, FisN_1Lh456, FisN_1Hh456, FisN_8Lh128, FisN_8Hh128, FisN_16Lh266, FisN_16Hh266, FisN_29Lh013, FisN_29Hh013, FisN_15Hh283, FisN_7Hh394, FisN_7Lh394, FisN_15Lh283, FisN_13Lh283, FisN_13Hh283, FisN_28Hh020, FisN_28Lh020, FisN_1Lh347, FisN_11Hh034, FisN_1Hh347, FisN_11Hu012, FisN_11Lh034, FisN_11Lu013, FisN_1Hh688, FisN_1Lh688